L-lysine biosynthesis via DAP pathway in Streptomyces tsukubensis NRRL18488

Class: Amino-acid biosynthesis. Proteins placed by automatic annotation (unreviewed entries).

Sub-pathway: (S)-tetrahydrodipicolinate from L-aspartate
Step 1 of 4: aspartate kinase (EC 2.7.2.4). Genes: STSU_016000 (I2N355)
  L-aspartate + ATP = 4-phospho-L-aspartate + ADP [RHEA:23776]
Step 2 of 4: aspartate-semialdehyde dehydrogenase (EC 1.2.1.11). Genes: asd (STSU_024295, I2MYA2)
  L-aspartate 4-semialdehyde + phosphate + NADP(+) = 4-phospho-L-aspartate + NADPH + H(+) [RHEA:24284]
Step 3 of 4: 4-hydroxy-tetrahydrodipicolinate synthase (EC 4.3.3.7). Genes: dapA (STSU_008220, I2N7D5)
  L-aspartate 4-semialdehyde + pyruvate = (2S,4S)-4-hydroxy-2,3,4,5-tetrahydrodipicolinate + H2O + H(+) [RHEA:34171]
Step 4 of 4: 4-hydroxy-tetrahydrodipicolinate reductase (EC 1.17.1.8). Genes: dapB (STSU_008245, I2N7E0)
  (S)-2,3,4,5-tetrahydrodipicolinate + NADP(+) + H2O = (2S,4S)-4-hydroxy-2,3,4,5-tetrahydrodipicolinate + NADPH + H(+) [RHEA:35331]
  (S)-2,3,4,5-tetrahydrodipicolinate + NAD(+) + H2O = (2S,4S)-4-hydroxy-2,3,4,5-tetrahydrodipicolinate + NADH + H(+) [RHEA:35323]

Sub-pathway: LL-2,6-diaminopimelate from (S)-tetrahydrodipicolinate (succinylase route)
Step 1 of 3: 2,3,4,5-tetrahydropyridine-2,6-dicarboxylate N-succinyltransferase (EC 2.3.1.117). Genes: dapD (STSU_027620, I2MWE9)
  (S)-2,3,4,5-tetrahydrodipicolinate + succinyl-CoA + H2O = (S)-2-succinylamino-6-oxoheptanedioate + CoA [RHEA:17325]

Sub-pathway: DL-2,6-diaminopimelate from LL-2,6-diaminopimelate
Step 1 of 1: diaminopimelate epimerase (EC 5.1.1.7). Genes: dapF (STSU_007995, I2N7H7)
  (2S,6S)-2,6-diaminopimelate = meso-2,6-diaminopimelate [RHEA:15393]

Sub-pathway: L-lysine from DL-2,6-diaminopimelate
Step 1 of 1: diaminopimelate decarboxylase (EC 4.1.1.20). Genes: lysA (STSU_032445, I2MTP5), lysA (STSU_010300, I2N680)
  meso-2,6-diaminopimelate + H(+) = L-lysine + CO2 [RHEA:15101]
